Protein biosynthesis > ribosome biogenesis > large ribosomal subunit (LSU) > LSU processome > 60S ribosomal subunit cytoplasmic maturation > maturation factor (Sdo1)
Helianthus annuus, MapMan bin assignment (PLAZA 5.0)

Identifier: 17.1.2.2.3.5
Parent bin: Protein biosynthesis > ribosome biogenesis > large ribosomal subunit (LSU) > LSU processome > 60S ribosomal subunit cytoplasmic maturation

Genes assigned to this bin (1):
- HanXRQChr04g0109491
